Molybdopterin biosynthesis in Micromonospora kangleipakensis

Class: Cofactor biosynthesis. Proteins placed by automatic annotation (unreviewed entries).

Member: molybdopterin molybdotransferase (EC 2.10.1.1). Genes: EV384_0743 (A0A4Q8B4B2), EV384_1530 (A0A4Q8B861)
  adenylyl-molybdopterin + molybdate = Mo-molybdopterin + AMP + H(+) [RHEA:35047]
Member: GTP 3',8-cyclase (EC 4.1.99.22). Genes: moaA (EV384_0732, A0A4Q8B5Q8)
  GTP + AH2 + S-adenosyl-L-methionine = (8S)-3',8-cyclo-7,8-dihydroguanosine 5'-triphosphate + 5'-deoxyadenosine + L-methionine + A + H(+) [RHEA:49576]
Member: cyclic pyranopterin monophosphate synthase (EC 4.6.1.17). Genes: moaC (EV384_0745, A0A4Q8B4A2)
  (8S)-3',8-cyclo-7,8-dihydroguanosine 5'-triphosphate = cyclic pyranopterin phosphate + diphosphate [RHEA:49580]
